EMBL GEMs Thermicanus aegyptius DSM 12793: Alternate Carbon Metabolism
Organism: Thermicanus aegyptius DSM 12793
61 reactions and 61 genes.
The model file names no subsystems; reactions are grouped by the subsystem or pathway that their identifiers have in BiGG, VMH, KEGG or MetaCyc, so a group may be only a fragment of its pathway.

1. 2hh24dd hydratase
   H2O + 2-Hydroxyhepta-2-4-dienedioate → 2,4-Dihydroxyhept-2-enedioate  (cytosol)
   Genes: WP_028987719.1 or WP_052329926.1

2. 2,4-dihydroxyhept-2-ene-1,7-dioic acid aldolase, EC 4.1.2.52
   2,4-Dihydroxyhept-2-enedioate → Pyruvate + Succinic semialdehyde  (cytosol)

3. N-acetylmuramate 6-phosphate hydrolase, EC 4.2.1.126
   N-acetylmuramate 6-phosphate + H2O → N-Acetyl-D-glucosamine 6-phosphate + D-Lactate  (cytosol)

4. N-acetylglucosamine-6-phosphate deacetylase, EC 3.5.1.25
   N-Acetyl-D-glucosamine 6-phosphate + H2O → Acetate + D-Glucosamine 6-phosphate  (cytosol)
   Genes: WP_084213609.1

5. Glucosamine-6-phosphate deaminase, EC 3.5.99.6
   D-Glucosamine 6-phosphate + H2O → D-Fructose 6-phosphate + Ammonium  (cytosol)
   Genes: WP_028987098.1 or WP_028988311.1

6. D-fructose 6-phosphate phosphatase
   D-Fructose 6-phosphate + H2O → D-Fructose + Phosphate  (cytosol)
   Genes: WP_028987181.1 or WP_084213431.1

7. Hexokinase (D-fructose:ATP), EC 2.7.1.4
   ATP + D-Fructose → ADP + D-Fructose 6-phosphate + H+  (cytosol)
   Genes: WP_028987805.1

8. Mannose-6-phosphate isomerase, EC 5.3.1.8
   D-Mannose 6-phosphate ⇌ D-Fructose 6-phosphate  (cytosol)
   Genes: WP_028987082.1 or WP_028987280.1 or WP_052330024.1 or WP_084213482.1

9. Xylose isomerase, EC 5.3.1.5
   D-Glucose ⇌ D-Fructose  (cytosol)
   Genes: WP_028986624.1

10. N-acetylmannosamine 6-phosphate epimerase, EC 5.1.3.9
   N-Acetyl-D-mannosamine 6-phosphate ⇌ N-Acetyl-D-glucosamine 6-phosphate  (cytosol)

11. Alcohol dehydrogenase (methanol), EC 1.1.1.244
   Methanol + Nicotinamide adenine dinucleotide ⇌ Formaldehyde + H+ + Nicotinamide adenine dinucleotide - reduced  (cytosol)

12. N-acetyl-D-mannosamine kinase, EC 2.7.1.60
   N-Acetyl-D-mannosamine + ATP → N-Acetyl-D-mannosamine 6-phosphate + ADP + H+  (cytosol)
   Genes: WP_039945424.1

13. L-fucose isomerase, EC 5.3.1.3
   D Arabinose ⇌ D-Ribulose  (cytosol)
   Genes: WP_084213437.1

14. 3,5-cyclic-nucleotide phosphodiesterase
   H2O + Cyclic diguanosine monophosphate → H+ + 5-Phosphoguanylyl(3->5)guanosine  (cytosol)
   Genes: WP_028986367.1 or WP_028986494.1 or WP_028986708.1 or WP_028986924.1 or WP_039944303.1 or WP_084213619.1

15. Beta-fructofuranosidase, EC 3.2.1.26
   H2O + Sucrose 6-phosphate → D-Fructose + D-Glucose 6-phosphate  (cytosol)
   Genes: WP_052329822.1

16. Phosphoglucomutase, EC 5.4.2.5
   D-Glucose 1-phosphate ⇌ D-Glucose 6-phosphate  (cytosol)
   Genes: WP_028986150.1

17. Fructose-1-phosphate kinase, EC 2.7.1.56
   ATP + D-Fructose 1-phosphate → ADP + D-Fructose 1,6-bisphosphate + H+  (cytosol)
   Genes: WP_084213621.1

18. A-galactosidase (melibiose), EC 3.2.1.22
   H2O + Melibiose → D-Galactose + D-Glucose  (cytosol)
   Genes: WP_028986477.1 or WP_028987261.1 or WP_084213647.1

19. Galactokinase, EC 2.7.1.6
   ATP + D-Galactose ⇌ ADP + Alpha-D-Galactose 1-phosphate + H+  (cytosol)
   Genes: WP_028986479.1

20. 3-hydroxyadipyl-CoA dehydrogenase (NAD+), EC 1.1.1.35
   (3S)-3-Hydroxyadipyl-CoA + Nicotinamide adenine dinucleotide ⇌ H+ + Nicotinamide adenine dinucleotide - reduced + 3-Oxoadipyl-CoA  (cytosol)

21. Hydroxypyruvate isomerase, EC 5.3.1.22
   Hydroxypyruvate ⇌ 2-Hydroxy-3-oxopropanoate  (cytosol)
   Genes: WP_005586662.1

22. Tartronate semialdehyde reductase, EC 1.1.1.60
   2-Hydroxy-3-oxopropanoate + H+ + Nicotinamide adenine dinucleotide - reduced ⇌ (R)-Glycerate + Nicotinamide adenine dinucleotide  (cytosol)
   Genes: WP_028987714.1

23. Ketoinositol reductase
   Myo-Inositol + Nicotinamide adenine dinucleotide phosphate ⇌ H+ + Nicotinamide adenine dinucleotide phosphate - reduced + 2-Inosose  (cytosol)
   Genes: WP_028986227.1 or WP_028987025.1

24. B-galactosidase, EC 3.2.1.23
   H2O + Lactose → D-Galactose + D-Glucose  (cytosol)
   Genes: WP_028986476.1

25. Malate decarboxylating oxidoreductase (decarboxylating), EC 1.1.1.83
   D-Malate + Nicotinamide adenine dinucleotide → CO2 + Nicotinamide adenine dinucleotide - reduced + Pyruvate  (cytosol)

26. 2-methylcitrate dehydratase, EC 4.2.1.79
   2-Methylcitrate → Cis-2-Methylaconitate + H2O  (cytosol)

27. 2-methylisocitrate dehydratase, EC 4.2.1.99
   Cis-2-Methylaconitate + H2O ⇌ Methylisocitrate  (cytosol)
   Genes: WP_028986551.1

28. Maltodextrin glucosidase (maltoheptaose), EC 3.2.1.20
   H2O + Maltoheptaose → D-Glucose + Maltohexaose  (cytosol)
   Genes: WP_005582488.1 or WP_028986423.1 or WP_028987261.1 or WP_084213647.1

29. Maltodextrin glucosidase (maltohexaose), EC 3.2.1.20
   H2O + Maltohexaose → D-Glucose + Maltopentaose  (cytosol)
   Genes: WP_005582488.1 or WP_028986423.1 or WP_028987261.1 or WP_084213647.1

30. Maltodextrin glucosidase (maltopentaose), EC 3.2.1.74
   H2O + Maltopentaose → D-Glucose + Maltotetraose  (cytosol)
   Genes: WP_005582488.1 or WP_028986423.1 or WP_028987261.1 or WP_084213647.1

31. Maltodextrin glucosidase (maltotetraose)
   H2O + Maltotetraose → D-Glucose + Maltotriose  (cytosol)
   Genes: WP_005582488.1 or WP_028986423.1 or WP_028987261.1 or WP_084213647.1

32. Maltodextrin glucosidase (maltotriose), EC 3.2.1.20
   H2O + Maltotriose → D-Glucose + Maltose  (cytosol)
   Genes: WP_005582488.1 or WP_028986423.1 or WP_028987261.1 or WP_084213647.1

33. Maltose trehalose isomerase, EC 5.4.99.16
   Trehalose ⇌ Maltose  (cytosol)
   Genes: WP_005586658.1

34. Methylmalonyl-CoA decarboxylase, EC 4.1.1.9
   H+ + (S)-Methylmalonyl-CoA → CO2 + Propanoyl-CoA  (cytosol)

35. Pyruvate synthase
   2-Oxobutanoate + Coenzyme A + Ferredoxin (oxidized form 4:2) ⇌ CO2 + H+ + Propanoyl-CoA + Ferredoxin (reduced form 4:2)  (cytosol)

36. 4-methyl-2-oxopentaoate dehydrogenase (ferredoxin)
   4-Methyl-2-oxopentanoate + Coenzyme A + Ferredoxin (oxidized form 4:2) ⇌ CO2 + H+ + Isovaleryl-CoA + Ferredoxin (reduced form 4:2)  (cytosol)

37. 3-oxoacid CoA-transferase (Succinyl-CoA: 3-methylbutanoate)
   Succinyl-CoA + 3-Methylbutanoic acid ⇌ Succinate + Isovaleryl-CoA  (cytosol)
   Genes: WP_028986289.1

38. Phosphate acetyltransferase, EC 2.3.1.8
   Phosphate + Propanoyl-CoA → Coenzyme A + Propanoyl phosphate  (cytosol)

39. Propionate kinase, EC 2.7.2.15
   ADP + Propanoyl phosphate ⇌ ATP + Propionate (n-C3:0)  (cytosol)
   Genes: WP_052330199.1

40. Acetate-CoA ligase (ADP-forming), EC 6.2.1.13
   ATP + Coenzyme A + Propionate (n-C3:0) → ADP + Phosphate + Propanoyl-CoA  (cytosol)
   Genes: WP_028987658.1

41. 2-Oxobutanoate formate lyase, EC 2.3.1.54
   2-Oxobutanoate + Coenzyme A → Formate + Propanoyl-CoA  (cytosol)
   Genes: WP_039944522.1 or (WP_028988225.1 and WP_039944522.1)

42. 2-oxopent-4-enoate hydratase, EC 4.2.1.80
   H2O + 2-Oxopent-4-enoate → 4-Hydroxy-2-oxopentanoate  (cytosol)
   Genes: WP_005581728.1 or WP_005587762.1 or WP_052329926.1

43. 4-hydroxy-2-oxopentanoate aldolase, EC 4.1.3.39
   4-Hydroxy-2-oxopentanoate → Acetaldehyde + Pyruvate  (cytosol)
   Genes: WP_028987481.1

44. Phenylacetate-CoA ligase, EC 6.2.1.30
   ATP + Coenzyme A + Phenylacetic acid → AMP + Phenylacetyl-CoA + Diphosphate  (cytosol)
   Genes: WP_028987819.1

45. Phosphofructokinase, EC 2.7.1.56
   ATP + D-Tagatose 6-phosphate → ADP + H+ + D-Tagatose 1,6-biphosphate  (cytosol)
   Genes: WP_028986402.1

46. Tagatose-bisphosphate aldolase, EC 4.1.2.40
   D-Tagatose 1,6-biphosphate ⇌ Dihydroxyacetone phosphate + Glyceraldehyde 3-phosphate  (cytosol)

47. Phosphoglycolate phosphatase, EC 3.1.3.18
   2-Phosphoglycolate + H2O → Glycolate + Phosphate  (cytosol)
   Genes: WP_005586419.1 or WP_005587068.1 or WP_028987947.1

48. Phosphomannomutase, EC 5.4.2.8
   D-Mannose 1-phosphate ⇌ D-Mannose 6-phosphate  (cytosol)
   Genes: WP_039945497.1 or WP_052329812.1

49. Mannose 6-phosphate phosphatase
   H2O + D-Mannose 6-phosphate → D-Mannose + Phosphate  (cytosol)
   Genes: WP_028987181.1 or WP_028988003.1 or WP_084213431.1

50. Phosphopentomutase, EC 5.4.2, 5.4.2.2, 5.4.2.7
   Alpha-D-Ribose 1-phosphate ⇌ Alpha-D-Ribose 5-phosphate  (cytosol)
   Genes: WP_028987180.1 or WP_028987305.1

51. Ribose 5-phosphate phosphatase
   H2O + Alpha-D-Ribose 5-phosphate → Phosphate + D-Ribose  (cytosol)
   Genes: WP_028987181.1 or WP_084213431.1

52. Ribokinase, EC 2.7.1.15
   ATP + D-Ribose → ADP + H+ + Alpha-D-Ribose 5-phosphate  (cytosol)

53. Phosphopentomutase 2 (deoxyribose), EC 5.4.2.7
   2-Deoxy-D-ribose 1-phosphate ⇌ 2-Deoxy-D-ribose 5-phosphate  (cytosol)
   Genes: WP_028987305.1

54. Deoxyribose-phosphate aldolase, EC 4.1.2.4
   2-Deoxy-D-ribose 5-phosphate → Acetaldehyde + Glyceraldehyde 3-phosphate  (cytosol)
   Genes: WP_005588784.1

55. Sucrose hydrolyzing enzyme, EC 3.2.1.48
   H2O + Sucrose → D-Fructose + D-Glucose  (cytosol)
   Genes: WP_005582488.1 or WP_052329822.1

56. Trehalose-6-phosphate hydrolase, EC 3.2.1.93
   H2O + Alpha,alpha'-Trehalose 6-phosphate → D-Glucose 6-phosphate + D-Glucose  (cytosol)
   Genes: WP_005582488.1

57. UDPglucose 4-epimerase, EC 5.1.3.2
   UDPglucose ⇌ UDPgalactose  (cytosol)
   Genes: WP_028987666.1 or WP_028987811.1 or WP_028988404.1

58. Xylose isomerase, EC 5.3.1.5
   D-Xylose ⇌ D-Xylulose  (cytosol)
   Genes: WP_028986624.1

59. Xylulokinase, EC 2.7.1.17
   ATP + D-Xylulose → ADP + H+ + D-Xylulose 5-phosphate  (cytosol)
   Genes: WP_028986625.1

60. Glycerol-3-phosphatase, EC 3.1.3.21
   Glycerol 3-phosphate + H2O → Glycerol + Phosphate  (cytosol)
   Genes: WP_028987181.1 or WP_084213431.1

61. Glycerol kinase, EC 2.7.1.30
   ATP + Glycerol → ADP + Glycerol 3-phosphate + H+  (cytosol)
   Genes: WP_028986224.1

Genes: WP_028987719.1, WP_052329926.1, WP_028987658.1, WP_084213609.1, WP_039945424.1, WP_084213437.1, WP_028986367.1, WP_028986494.1, WP_028986708.1, WP_028986924.1, WP_039944303.1, WP_084213619.1, WP_005588784.1, WP_028987181.1, WP_084213431.1, WP_052329822.1, WP_084213621.1, WP_028987098.1, WP_028988311.1, WP_028986479.1, WP_028986477.1, WP_028987261.1, WP_084213647.1, WP_028986224.1, WP_028987805.1, WP_028987481.1, WP_005586662.1, WP_028986227.1, WP_028987025.1, WP_028986476.1, WP_028987082.1, WP_028987280.1, WP_052330024.1, WP_084213482.1, WP_028986551.1, WP_005582488.1, WP_028986423.1, WP_028988003.1, WP_005586658.1, WP_039944522.1, WP_028988225.1, WP_028986289.1, WP_005581728.1, WP_005587762.1, WP_028987819.1, WP_028986402.1, WP_005586419.1, WP_005587068.1, WP_028987947.1, WP_028986150.1, WP_039945497.1, WP_052329812.1, WP_052330199.1, WP_028987180.1, WP_028987305.1, WP_028987714.1, WP_028987666.1, WP_028987811.1, WP_028988404.1, WP_028986624.1, WP_028986625.1